Path2Models BMID000000142685: Valine, leucine and isoleucine degradation
Organism: Exiguobacterium antarcticum (strain B7)
22 reactions and 21 genes.
The model assigns no subsystems; reactions are grouped by the KEGG pathway of their KEGG reaction, so a group may be only a fragment of its pathway. Arrows are two-way because the pipeline did not curate directions.

reaction | equation | compartment | EC | gene rule | PMID
MNXR341_i: Acetyl-CoA:acetyl-CoA C-acetyltransferase | CoA + acetoacetyl-CoA(4-) <=> 2 acetyl-CoA(4-) | intracellular | 2.3.1.16, 2.3.1.9 | Eab7_1131 | -
MNXR5605_i: 3-Hydroxyisopentyl-CoA hydro-lyase | H2O + 3-methylbut-2-enoyl-CoA <=> 3-hydroxyisovaleryl-CoA | intracellular | 4.2.1.17 | Eab7_0370 | -
MNXR1873_i: (2S,3S)-3-Hydroxy-2-methylbutanoyl-CoA hydro-liase | H2O + 2-methylbut-2-enoyl-CoA <=> (2S,3S)-3-hydroxy-2-methylbutanoyl-CoA(4-) | intracellular | 4.2.1.17 | Eab7_0370 | -
MNXR60443_i: R07599 | 2 H(+) + 3-methyl-2-oxobutanoate + Thiamine diphosphate <=> CO(2) + 2-Methyl-1-hydroxypropyl-TPP | intracellular | 1.2.4.4 | Eab7_0889 or Eab7_0890 | -
MNXR60444_i: R07600 | H(+) + [Dihydrolipoyllysine-residue (2-methylpropanoyl)transferase] S-(2-methylpropanoyl)dihydrolipoyllysine + Thiamine diphosphate <=> 2-Methyl-1-hydroxypropyl-TPP + Enzyme N6-(lipoyl)lysine | intracellular | 1.2.4.4 | Eab7_0889 or Eab7_0890 | -
MNXR60456_i: enzyme N6-(dihydrolipoyl)lysine:NAD+ oxidoreductase | H(+) + NADH(2-) + Enzyme N6-(lipoyl)lysine <=> dihydrolipoylprotein + NAD(+) | intracellular | 1.8.1.4 | Eab7_0358 or Eab7_0888 or Eab7_1857 or Eab7_1002 or Eab7_1003 or Eab7_1564 or Eab7_1565 or Eab7_0889 or Eab7_0890 or Eab7_0891 or Eab7_0359 or Eab7_0360 or Eab7_0361 or Eab7_1858 or Eab7_1859 or Eab7_1860 | -
MNXR59455_i: (S)-2-methylbutanoyl-CoA:enzyme N6-(dihydrolipoyl)lysine S-(2-methylbutanoyl)transferase | dihydrolipoylprotein + 2-methylbutanoyl-CoA <=> CoA + [Dihydrolipoyllysine-residue (2-methylpropanoyl)transferase] S-(2-methylbutanoyl)dihydrolipoyllysine | intracellular | 2.3.1.168 | Eab7_0891 or Eab7_0358 or Eab7_0888 or Eab7_0889 or Eab7_0890 or Eab7_1857 | -
MNXR60448_i: R07604 | H(+) + [Dihydrolipoyllysine-residue (2-methylpropanoyl)transferase] S-(2-methylbutanoyl)dihydrolipoyllysine + Thiamine diphosphate <=> 2-Methyl-1-hydroxybutyl-TPP + Enzyme N6-(lipoyl)lysine | intracellular | 1.2.4.4 | Eab7_0889 or Eab7_0890 or Eab7_0358 or Eab7_0888 or Eab7_0891 or Eab7_1857 | -
MNXR60447_i: R07603 | 2 H(+) + (S)-3-methyl-2-oxovalerate + Thiamine diphosphate <=> CO(2) + 2-Methyl-1-hydroxybutyl-TPP | intracellular | 1.2.4.4 | Eab7_0889 or Eab7_0890 or Eab7_0358 or Eab7_0888 or Eab7_0891 or Eab7_1857 | -
MNXR60445_i: R07601 | 2 H(+) + 4-methyl-2-oxopentanoate + Thiamine diphosphate <=> CO(2) + 3-Methyl-1-hydroxybutyl-TPP | intracellular | 1.2.4.4 | Eab7_0889 or Eab7_0890 | -
MNXR60446_i: R07602 | H(+) + [Dihydrolipoyllysine-residue (2-methylpropanoyl)transferase] S-(3-methylbutanoyl)dihydrolipoyllysine + Thiamine diphosphate <=> 3-Methyl-1-hydroxybutyl-TPP + Enzyme N6-(lipoyl)lysine | intracellular | 1.2.4.4 | Eab7_0889 or Eab7_0890 | -
MNXR15106_i: 2-methylpropanoyl-CoA:enzyme N6-(dihydrolipoyl)lysine S-(2-methylpropanoyl)transferase | dihydrolipoylprotein + isobutyryl-CoA <=> CoA + [Dihydrolipoyllysine-residue (2-methylpropanoyl)transferase] S-(2-methylpropanoyl)dihydrolipoyllysine | intracellular | 2.3.1.168 | Eab7_0891 | -
MNXR15557_i: 3-methylbutanoyl-CoA:enzyme N6-(dihydrolipoyl)lysine S-(3-methylbutanoyl)transferase | dihydrolipoylprotein + isovaleryl-CoA <=> CoA + [Dihydrolipoyllysine-residue (2-methylpropanoyl)transferase] S-(3-methylbutanoyl)dihydrolipoyllysine | intracellular | 2.3.1.168 | Eab7_0891 | -
MNXR15507_i: (3R)-beta-leucine:NAD+ oxidoreductase(deaminating) | H2O + (3R)-beta-leucine zwitterion + NAD(+) <=> H(+) + NADH(2-) + NH4(+) + 3-oxo-4-methylpentanoate | intracellular | 1.4.1.9 | Eab7_0886 | -
MNXR5732_i: L-leucine:NAD+ oxidoreductase (deaminating) | H(+) + NADH(2-) + NH4(+) + 4-methyl-2-oxopentanoate <=> L-leucine zwitterion + H2O + NAD(+) | intracellular | 1.4.1.9 | Eab7_0886 or Eab7_0467 | -
MNXR31792_i: L-Leucine:2-oxoglutarate aminotransferase | 4-methyl-2-oxopentanoate + L-glutamate <=> L-leucine zwitterion + 2-oxoglutarate | intracellular | 2.6.1.42, 2.6.1.6, 2.6.1.67 | Eab7_0467 or Eab7_0886 | -
MNXR32586_i: L-Valine:2-oxoglutarate aminotransferase | 3-methyl-2-oxobutanoate + L-glutamate <=> L-valine zwitterion + 2-oxoglutarate | intracellular | 2.6.1.42, 2.6.1.6 | Eab7_0467 or Eab7_0886 | -
MNXR31743_i: L-Isoleucine:2-oxoglutarate aminotransferase | 2-oxoglutarate + L-isoleucine zwitterion <=> (S)-3-methyl-2-oxovalerate + L-glutamate | intracellular | 2.6.1.42, 2.6.1.67 | Eab7_0467 or Eab7_0886 | -
MNXR5949_i: L-Isoleucine:oxygen oxidoreductase (deaminating) | H2O + L-isoleucine zwitterion + dioxygen <=> NH4(+) + hydrogen peroxide + (S)-3-methyl-2-oxovalerate | intracellular | 1.4.3.2 | Eab7_0467 | -
MNXR14818_i: L-Valine:NAD+ oxidoreductase(deaminating) | H(+) + NADH(2-) + NH4(+) + 3-methyl-2-oxobutanoate <=> L-valine zwitterion + H2O + NAD(+) | intracellular | 1.4.1.23, 1.4.1.9 | Eab7_0886 or Eab7_0467 | -
MNXR3601_i: Methylmalonyl-CoA epimerase | (R)-methylmalonyl-CoA(5-) <=> (S)-methylmalonyl-CoA(5-) | intracellular | 5.1.99.1 | Eab7_0513 | -
MNXR32870_i: (S)-3-Hydroxyisobutyryl-CoA hydro-lyase | H2O + methacrylyl-CoA <=> (S)-3-hydroxyisobutyryl-CoA | intracellular | 4.2.1.17 | Eab7_0370 | -

Genes: Eab7_0358, Eab7_0888, Eab7_1857, Eab7_1002, Eab7_1003, Eab7_1564, Eab7_1565, Eab7_0889, Eab7_0890, Eab7_0891, Eab7_0359, Eab7_0360, Eab7_0361, Eab7_1858, Eab7_1859, Eab7_1860, Eab7_1131, Eab7_0886, Eab7_0370, Eab7_0467, Eab7_0513